RUNX1 regulates genes involved in megakaryocyte differentiation and platelet function

Organism: Sus scrofa
Source: Reactome R-SSC-8936459; GO: regulation of megakaryocyte differentiation (GO:0045652)

Inferred computationally, by protein orthology, from the curated human pathway; names of forms and residue numbers follow that pathway's proteins.

PMID: 12576332, 18855616, 11132103, 20876458, 20339092, 21129147, 16628190, 2196092, 21252065, 22777353, 19114653, 18316480, 21725049, 7787779, 12588352

Part of: Transcriptional regulation by RUNX1

Steps, following the curated links (steps without a link are placed after those that make their inputs):

(1) RUNX1 binds PRMT1
Equation: PRMT1 + RUNX1:CBFB => RUNX1:CBFB:PRMT1
Compartment: nucleoplasm
Where:
  RUNX1:CBFB = complex of CBFB, RUNX1
  RUNX1:CBFB:PRMT1 = complex of PRMT1, RUNX1:CBFB
PMID: 18316480
Follows, from another pathway: CBFB binds RUNX1 (in Regulation of RUNX1 Expression and Activity)
Next: step 2

(2) PRMT1 arginine-methylates RUNX1
Equation: 2 SAM + RUNX1:CBFB:PRMT1 => MeR206,MeR210-RUNX1:CBFB:PRMT1 + 2 SAH
Compartment: nucleoplasm
Enzyme or catalyst: RUNX1:CBFB:PRMT1, protein-arginine N-methyltransferase activity (active unit: PRMT1) (EC 2.1.1)
Where:
  SAM = S-adenosyl-L-methionine zwitterion
  MeR206,MeR210-RUNX1:CBFB:PRMT1 = complex of CBFB, PRMT1, MeR206,MeR210-RUNX1
  MeR206,MeR210-RUNX1: with omega-N-methyl-L-arginine at 206, omega-N-methyl-L-arginine at 210
  SAH = S-adenosyl-L-homocysteine zwitterion
PMID: 26010396, 18316480

(3) Core MLL complex methylates H3K4Me2-Nucleosome at the ITGA2B gene promoter
Equation: H3K4me2-Nucleosome:ITGA2B gene:RUNX1,MeR206,MeR210-RUNX1:CBFB:PRMT1:GATA1:ZFPM1:Core MLL complex:EP300:KAT2B + 2 SAM => H3K4me3-Nucleosome:ITGA2B gene:RUNX1,MeR206,MeR210-RUNX1:CBFB:PRMT1:GATA1:ZFPM1:Core MLL complex:EP300:KAT2B + 2 SAH
Compartment: nucleoplasm
Enzyme or catalyst: H3K4me2-Nucleosome:ITGA2B gene:RUNX1,MeR206,MeR210-RUNX1:CBFB:PRMT1:GATA1:ZFPM1:Core MLL complex:EP300:KAT2B, histone H3K4 methyltransferase activity (active unit: Core MLL complex)
Where:
  H3K4me2-Nucleosome:ITGA2B gene:RUNX1,MeR206,MeR210-RUNX1:CBFB:PRMT1:GATA1:ZFPM1:Core MLL complex:EP300:KAT2B = complex of RUNX1,MeR206,MeR210-RUNX1:CBFB:PRMT1:GATA1:ZFPM1:Core MLL complex:EP300:KAT2B, Nucleosome with H3K4me2, Ghost homologue of ITGA2B gene
  RUNX1,MeR206,MeR210-RUNX1:CBFB:PRMT1:GATA1:ZFPM1:Core MLL complex:EP300:KAT2B = complex of GATA1:ZFPM1, KAT2B, Core MLL complex, EP300, RUNX1,MeR206,MeR210-RUNX1:CBFB:PRMT1
  GATA1:ZFPM1 = complex of ZFPM1, GATA1
  Core MLL complex = any of MLL1 complex, MLL2 complex, MLL3 complex, SET1A complex, SET1B complex
  MLL1 complex = complex of WRAD complex, KMT2A dimer
  WRAD complex = complex of ASH2L, Ghost homologue of DPY30, RBBP5, WDR5
  KMT2A dimer = complex of KMT2A(1-2718), KMT2A(2719-3969)
  MLL2 complex = complex of WRAD complex, KMT2B dimer
  KMT2B dimer = complex of KMT2B(2-2062), KMT2B(2063-2715)
  MLL3 complex = complex of WRAD complex, KMT2C
  SET1A complex = complex of WRAD complex, SETD1A
  SET1B complex = complex of WRAD complex, SETD1B
  RUNX1,MeR206,MeR210-RUNX1:CBFB:PRMT1 = any of RUNX1:CBFB, MeR206,MeR210-RUNX1:CBFB:PRMT1
  Nucleosome with H3K4me2 = complex of 2 HIST1H4 (H4C11), 2 Histone H2A, 2 Histone H3 (H3K4me2), 2 Histone H2B
  Histone H2A = any of H2AB3 (H2AB2), H2AC4 (H2AC8), HIST1H2AJ homologue H2AC14, H2AC6, HIST2H2AA3 homologue H2AC18, HIST2H2AC homologue H2AC20, H2AJ, H2AZ2, H2AX
  Histone H3 (H3K4me2) = any of Me2K5-H3F3A (H3-3A), HIST1H3E (H3C4) {N6,N6-dimethyl-L-lysine at 5}, H3C15 (H3C14)(2-136) {N6,N6-dimethyl-L-lysine at 5}
  Me2K5-H3F3A (H3-3A): with N6,N6-dimethyl-L-lysine at 5
  Histone H2B = any of Homologues of HIST3H2BB, A0A8W4FCQ5, H2BC5, H2BC9 (H2BC8), LOC100155267, HIST1H2BH homologue H2BC12, HIST1H2BJ homologue H2BC21
  Homologues of HIST3H2BB = any of HIST3H2BB homologue H2BC26, HIST3H2BB homologue H2BC11
  H3K4me3-Nucleosome:ITGA2B gene:RUNX1,MeR206,MeR210-RUNX1:CBFB:PRMT1:GATA1:ZFPM1:Core MLL complex:EP300:KAT2B = complex of RUNX1,MeR206,MeR210-RUNX1:CBFB:PRMT1:GATA1:ZFPM1:Core MLL complex:EP300:KAT2B, Nucleosome with H3K4me3, Ghost homologue of ITGA2B gene
  Nucleosome with H3K4me3 = complex of 2 HIST1H4 (H4C11), 2 Histone H2A, 2 Histone H3 (H3K4me3), 2 Histone H2B
  Histone H3 (H3K4me3) = any of Me3K5-H3F3A (H3-3A), HIST1H3E (H3C4) {N6,N6,N6-trimethyl-L-lysine at 5}, H3C15 (H3C14)(2-136) {N6,N6,N6-trimethyl-L-lysine at 5}
  Me3K5-H3F3A (H3-3A): with N6,N6,N6-trimethyl-L-lysine at 5
PMID: 22777353

(4) PRMT6 arginine methylates H3K4me2-Nucleosome at the THBS1 gene promoter
Equation: RUNX1:CBFB:SIN3A,(SIN3B):PRMT6:HDAC1:THBS1 gene:H3K4me2-Nucleosome + 4 SAM => RUNX1:CBFB:SIN3A,(SIN3B):PRMT6:HDAC1:THBS1B gene:H3K4me2,H3R2me2a-Nucleosome + 4 SAH
Compartment: nucleoplasm
Enzyme or catalyst: RUNX1:CBFB:SIN3A,(SIN3B):PRMT6:HDAC1:THBS1 gene:H3K4me2-Nucleosome, histone H3 methyltransferase activity (active unit: PRMT6)
Where:
  RUNX1:CBFB:SIN3A,(SIN3B):PRMT6:HDAC1:THBS1 gene:H3K4me2-Nucleosome = complex of Ghost homologue of THBS1 gene, Nucleosome with H3K4me2, RUNX1:CBFB:SIN3A(SIN3B):PRMT6:HDAC1
  RUNX1:CBFB:SIN3A(SIN3B):PRMT6:HDAC1 = complex of PRMT6, HDAC1, SIN3, RUNX1:CBFB
  SIN3 = any of SIN3A, SIN3B-1
  RUNX1:CBFB:SIN3A,(SIN3B):PRMT6:HDAC1:THBS1B gene:H3K4me2,H3R2me2a-Nucleosome = complex of Ghost homologue of THBS1 gene, Nucleosome with H3K4me2 and H3R2me2a, RUNX1:CBFB:SIN3A(SIN3B):PRMT6:HDAC1
  Nucleosome with H3K4me2 and H3R2me2a = complex of 2 HIST1H4 (H4C11), 2 Histone H2A, 2 Histone H2B, 2 Histone H3 (H3K4me2,H3R2Me2a)
  Histone H3 (H3K4me2,H3R2Me2a) = any of Me2K5,Me2aR2-H3F3A (H3-3A), HIST1H3E (H3C4) {N6,N6-dimethyl-L-lysine at 5, asymmetric dimethyl-L-arginine at 3}, H3C15 (H3C14)(2-136) {N6,N6-dimethyl-L-lysine at 5, asymmetric dimethyl-L-arginine at 3}
  Me2K5,Me2aR2-H3F3A (H3-3A): with N6,N6-dimethyl-L-lysine at 5, asymmetric dimethyl-L-arginine at 3
PMID: 19509293

(5) PRMT6 arginine methylates H3K4me2-Nucleosome at the GP1BA gene promoter
Equation: RUNX1:CBFB:SIN3A,(SIN3B):PRMT6:HDAC1:GP1BA gene:H3K4me2-Nucleosome + 4 SAM => RUNX1:CBFB:SIN3A,(SIN3B):PRMT6:HDAC1:GP1BA gene:H3K4me2,H3R2me2a-Nucleosome + 4 SAH
Compartment: nucleoplasm
Enzyme or catalyst: RUNX1:CBFB:SIN3A,(SIN3B):PRMT6:HDAC1:GP1BA gene:H3K4me2-Nucleosome, histone H3 methyltransferase activity (active unit: PRMT6)
Where:
  RUNX1:CBFB:SIN3A,(SIN3B):PRMT6:HDAC1:GP1BA gene:H3K4me2-Nucleosome = complex of Ghost homologue of GP1BA gene, Nucleosome with H3K4me2, RUNX1:CBFB:SIN3A(SIN3B):PRMT6:HDAC1
  RUNX1:CBFB:SIN3A,(SIN3B):PRMT6:HDAC1:GP1BA gene:H3K4me2,H3R2me2a-Nucleosome = complex of Ghost homologue of GP1BA gene, Nucleosome with H3K4me2 and H3R2me2a, RUNX1:CBFB:SIN3A(SIN3B):PRMT6:HDAC1
PMID: 22777353

(6) PRMT6 arginine methylates H3K4me2-Nucleosome at the ITGA2B gene promoter
Equation: RUNX1:CBFB:SIN3A,(SIN3B):PRMT6:HDAC1:ITGA2B gene:H3K4me2-Nucleosome + 4 SAM => 4 SAH + RUNX1:CBFB:SIN3A,(SIN3B):PRMT6:HDAC1:ITGA2B gene:H3K4me2,H3R2me2a-Nucleosome
Compartment: nucleoplasm
Enzyme or catalyst: RUNX1:CBFB:SIN3A,(SIN3B):PRMT6:HDAC1:ITGA2B gene:H3K4me2-Nucleosome, histone H3 methyltransferase activity (active unit: PRMT6)
Where:
  RUNX1:CBFB:SIN3A,(SIN3B):PRMT6:HDAC1:ITGA2B gene:H3K4me2-Nucleosome = complex of Nucleosome with H3K4me2, RUNX1:CBFB:SIN3A(SIN3B):PRMT6:HDAC1, Ghost homologue of ITGA2B gene
  RUNX1:CBFB:SIN3A,(SIN3B):PRMT6:HDAC1:ITGA2B gene:H3K4me2,H3R2me2a-Nucleosome = complex of Nucleosome with H3K4me2 and H3R2me2a, RUNX1:CBFB:SIN3A(SIN3B):PRMT6:HDAC1, Ghost homologue of ITGA2B gene
PMID: 22777353

(7) PRMT6 arginine methylates H3K4me2-Nucleosome at the MIR27A gene promoter
Equation: 4 SAM + RUNX1:CBFB:SIN3A,(SIN3B):PRMT6:HDAC1:MIR27A gene:H3K4me2-Nucleosome => RUNX1:CBFB:SIN3A,(SIN3B):PRMT6:HDAC1:MIR27A gene:H3K4me2,H3R2me2a-Nucleosome + 4 SAH
Compartment: nucleoplasm
Enzyme or catalyst: RUNX1:CBFB:SIN3A,(SIN3B):PRMT6:HDAC1:MIR27A gene:H3K4me2-Nucleosome, histone H3 methyltransferase activity (active unit: PRMT6)
Where:
  RUNX1:CBFB:SIN3A,(SIN3B):PRMT6:HDAC1:MIR27A gene:H3K4me2-Nucleosome = complex of Ghost homologue of MIR27A gene, Nucleosome with H3K4me2, RUNX1:CBFB:SIN3A(SIN3B):PRMT6:HDAC1
  RUNX1:CBFB:SIN3A,(SIN3B):PRMT6:HDAC1:MIR27A gene:H3K4me2,H3R2me2a-Nucleosome = complex of Ghost homologue of MIR27A gene, Nucleosome with H3K4me2 and H3R2me2a, RUNX1:CBFB:SIN3A(SIN3B):PRMT6:HDAC1
PMID: 22777353

(8) RUNX1 binds SIN3A,(SIN3B) co-repressor
Equation: HDAC1 + PRMT6 + SIN3 + RUNX1:CBFB => RUNX1:CBFB:SIN3A(SIN3B):PRMT6:HDAC1
Compartment: nucleoplasm
Inhibitors (-): PRMT1
PMID: 10617663, 22777353, 18316480
Follows, from another pathway: CBFB binds RUNX1 (in Regulation of RUNX1 Expression and Activity)

(9) Core MLL complex methylates H3K4Me2-Nucleosome at the THBS1 gene promoter
Equation: 2 SAM + H3K4me2-Nucleosome:THBS1 gene:RUNX1,MeR206,MeR210-RUNX1:CBFB:PRMT1:GATA1:ZFPM1:Core MLL complex:EP300:KAT2B => H3K4me3-Nucleosome:THBS1 gene:RUNX1,MeR206,MeR210-RUNX1:CBFB:PRMT1:GATA1:ZFPM1:Core MLL complex:EP300:KAT2B + 2 SAH
Compartment: nucleoplasm
Enzyme or catalyst: H3K4me2-Nucleosome:THBS1 gene:RUNX1,MeR206,MeR210-RUNX1:CBFB:PRMT1:GATA1:ZFPM1:Core MLL complex:EP300:KAT2B, histone H3K4 methyltransferase activity (active unit: Core MLL complex)
Where:
  H3K4me2-Nucleosome:THBS1 gene:RUNX1,MeR206,MeR210-RUNX1:CBFB:PRMT1:GATA1:ZFPM1:Core MLL complex:EP300:KAT2B = complex of RUNX1,MeR206,MeR210-RUNX1:CBFB:PRMT1:GATA1:ZFPM1:Core MLL complex:EP300:KAT2B, Ghost homologue of THBS1 gene, Nucleosome with H3K4me2
  H3K4me3-Nucleosome:THBS1 gene:RUNX1,MeR206,MeR210-RUNX1:CBFB:PRMT1:GATA1:ZFPM1:Core MLL complex:EP300:KAT2B = complex of RUNX1,MeR206,MeR210-RUNX1:CBFB:PRMT1:GATA1:ZFPM1:Core MLL complex:EP300:KAT2B, Ghost homologue of THBS1 gene, Nucleosome with H3K4me3
PMID: 19509293, 22777353

(10) Core MLL complex methylates H3K4Me2-Nucleosome at the GP1BA gene promoter
Equation: 2 SAM + H3K4me2-Nucleosome:GP1BA gene:RUNX1,MeR206,MeR210-RUNX1:CBFB:PRMT1:GATA1:ZFPM1:Core MLL complex:EP300:KAT2B => H3K4me3-Nucleosome:GP1BA gene:RUNX1,MeR206,MeR210-RUNX1:CBFB:PRMT1:GATA1:ZFPM1:Core MLL complex:EP300:KAT2B + 2 SAH
Compartment: nucleoplasm
Enzyme or catalyst: H3K4me2-Nucleosome:GP1BA gene:RUNX1,MeR206,MeR210-RUNX1:CBFB:PRMT1:GATA1:ZFPM1:Core MLL complex:EP300:KAT2B, histone H3K4 methyltransferase activity (active unit: Core MLL complex)
Where:
  H3K4me2-Nucleosome:GP1BA gene:RUNX1,MeR206,MeR210-RUNX1:CBFB:PRMT1:GATA1:ZFPM1:Core MLL complex:EP300:KAT2B = complex of RUNX1,MeR206,MeR210-RUNX1:CBFB:PRMT1:GATA1:ZFPM1:Core MLL complex:EP300:KAT2B, Ghost homologue of GP1BA gene, Nucleosome with H3K4me2
  H3K4me3-Nucleosome:GP1BA gene:RUNX1,MeR206,MeR210-RUNX1:CBFB:PRMT1:GATA1:ZFPM1:Core MLL complex:EP300:KAT2B = complex of RUNX1,MeR206,MeR210-RUNX1:CBFB:PRMT1:GATA1:ZFPM1:Core MLL complex:EP300:KAT2B, Nucleosome with H3K4me3, Ghost homologue of GP1BA gene
PMID: 22777353

(11) Core MLL complex methylates H3K4Me2-Nucleosome at the MIR27A gene promoter
Equation: H3K4me2-Nucleosome:MIR27A gene:RUNX1,MeR206,MeR210-RUNX1:CBFB:PRMT1:GATA1:ZFPM1:Core MLL complex:EP300:KAT2B + 2 SAM => H3K4me3-Nucleosome:MIR27A gene:RUNX1,MeR206,MeR210-RUNX1:CBFB:PRMT1:GATA1:ZFPM1:Core MLL complex:EP300:KAT2B + 2 SAH
Compartment: nucleoplasm
Enzyme or catalyst: H3K4me2-Nucleosome:MIR27A gene:RUNX1,MeR206,MeR210-RUNX1:CBFB:PRMT1:GATA1:ZFPM1:Core MLL complex:EP300:KAT2B, histone H3K4 methyltransferase activity (active unit: RUNX1,MeR206,MeR210-RUNX1:CBFB:PRMT1:GATA1:ZFPM1:Core MLL complex:EP300:KAT2B)
Where:
  H3K4me2-Nucleosome:MIR27A gene:RUNX1,MeR206,MeR210-RUNX1:CBFB:PRMT1:GATA1:ZFPM1:Core MLL complex:EP300:KAT2B = complex of RUNX1,MeR206,MeR210-RUNX1:CBFB:PRMT1:GATA1:ZFPM1:Core MLL complex:EP300:KAT2B, Ghost homologue of MIR27A gene, Nucleosome with H3K4me2
  H3K4me3-Nucleosome:MIR27A gene:RUNX1,MeR206,MeR210-RUNX1:CBFB:PRMT1:GATA1:ZFPM1:Core MLL complex:EP300:KAT2B = complex of RUNX1,MeR206,MeR210-RUNX1:CBFB:PRMT1:GATA1:ZFPM1:Core MLL complex:EP300:KAT2B, Nucleosome with H3K4me3, Ghost homologue of MIR27A gene
PMID: 22777353

Members (40): A0A8W4FCQ5, ASH2L, CBFB, EP300, GATA1, H2AB2, H2AC14, H2AC18, H2AC20, H2AC6, H2AC8, H2AJ, H2AX, H2AZ2, H2BC11, H2BC12, H2BC21, H2BC26, H2BC5, H2BC8, H3-3A, H3C14, H3C4, H4C11, HDAC1, KAT2B, KMT2A, KMT2B, KMT2C, LOC100155267, PRMT1, PRMT6, RBBP5, RUNX1, SETD1A, SETD1B, SIN3A, SIN3B, WDR5, ZFPM1